Ubiquinone and other terpenoid-quinone biosynthesis - Minwuia sp. contig_746
KEGG pathway minw00130
Organism: Minwuia sp. contig_746 (Prokaryotes > Bacteria > Alphaproteobacteria > Minwuia)
Projected from a reference pathway through KEGG orthologs, so not all of it need apply to this organism.
Only part of this genome's gene assignments is listed here.
Class: Metabolism > Metabolism of cofactors and vitamins

Ubiquinone (UQ), also called coenzyme Q, and plastoquinone (PQ) are electron carriers in oxidative phosphorylation and photosynthesis, respectively. The quinoid nucleus of ubiquinone is derived from the shikimate pathway; 4-hydroxybenzoate is directly formed from chorismate in bacteria, while it can be formed from either chorismate or tyrosine in yeast. The following biosynthesis of terpenoid moiety involves reactions of prenylation, decarboxylation, and three hydroxylations alternating with three methylations. The order of these reactions are somewhat different between bacteria and yeast. Phylloquinone (vitamin K1), menaquinone (vitamin K2), and tocopherol (vitamin E) are fat-soluble vitamins. Phylloquinone is a compound present in all photosynthetic plants serving as a cofactor for photosystem I-mediated electron transport. Menaquinone is an obligatory component of the electron-transfer pathway in bacteria.

Reactions:
4-Hydroxybenzoate + all-trans-Polyprenyl diphosphate => 4-Hydroxy-3-polyprenylbenzoate. all-trans-Polyprenyl diphosphate + 4-Hydroxybenzoate <=> 4-Hydroxy-3-polyprenylbenzoate + Diphosphate (R05000, EC 2.5.1.39). Catalysed by 4-hydroxybenzoate polyprenyltransferase: ubiA (ACMVY4_14385).
2-Polyprenyl-6-hydroxyphenol => 2-Polyprenyl-6-methoxyphenol. 2-Polyprenyl-6-hydroxyphenol + S-Adenosyl-L-methionine <=> 2-Polyprenyl-6-methoxyphenol + S-Adenosyl-L-homocysteine (R08769, EC 2.1.1.222). Catalysed by 2-polyprenyl-6-hydroxyphenyl methylase / 3-demethylubiquinone-9 3-methyltransferase: ubiG (ACMVY4_22390).
3-Demethylubiquinol => Ubiquinol. S-Adenosyl-L-methionine + 3-Demethylubiquinol <=> S-Adenosyl-L-homocysteine + Ubiquinol (R12657, EC 2.1.1.64). Catalysed by 2-polyprenyl-6-hydroxyphenyl methylase / 3-demethylubiquinone-9 3-methyltransferase: ubiG.
Phylloquinone => Phylloquinol. Phylloquinone + NADH + H+ <=> Phylloquinol + NAD+ (R03816, EC 1.6.5.2). Catalysed by NAD(P)H dehydrogenase (quinone): wrbA (ACMVY4_14685).
Menaquinone => Menaquinol. Menaquinone + H+ + NADH <=> Menaquinol + NAD+ (R02964, EC 1.6.5.2). Catalysed by NAD(P)H dehydrogenase (quinone): wrbA.
